EIF5A hypusination in Hansenula anomala

Class: Protein modification. Proteins placed by automatic annotation (unreviewed entries).

Member: deoxyhypusine monooxygenase (EC 1.14.99.29). Genes: LIA1 (WICANDRAFT_25486, A0A1E3PD70)
  [eIF5A protein]-deoxyhypusine + AH2 + O2 = [eIF5A protein]-hypusine + A + H2O [RHEA:14101]
